Pathway: Purine metabolism - Nautilia profundicola
KEGG pathway nam00230
Organism: Nautilia profundicola (Prokaryotes > Bacteria > Campylobacterota > Nautilia)
The steps and any description are KEGG's general ones. This genome's genes are matched to them by orthology.
Class: Metabolism > Nucleotide metabolism

## De novo purine biosynthesis, PRPP + glutamine => IMP (module M00048, partly present)
1. 5-Phospho-alpha-D-ribose 1-diphosphate + L-Glutamine => 5-Phosphoribosylamine. 5-Phosphoribosylamine + Diphosphate + L-Glutamate <=> L-Glutamine + 5-Phospho-alpha-D-ribose 1-diphosphate + H2O (R01072, EC 2.4.2.14). Catalysed by amidophosphoribosyltransferase: purF (NAMH_1525).
2. 5-Phosphoribosylamine => 5'-Phosphoribosylglycinamide. ATP + 5-Phosphoribosylamine + Glycine <=> ADP + Orthophosphate + 5'-Phosphoribosylglycinamide (R04144, EC 6.3.4.13). Catalysed by phosphoribosylamine---glycine ligase: purD (NAMH_0852).
3. 5'-Phosphoribosylglycinamide => 5'-Phosphoribosyl-N-formylglycinamide. 10-Formyltetrahydrofolate + 5'-Phosphoribosylglycinamide <=> Tetrahydrofolate + 5'-Phosphoribosyl-N-formylglycinamide (R04325, EC 2.1.2.2). Catalysed by phosphoribosylglycinamide formyltransferase 1: NAMH_0284. Alternatively: Formate + ATP + 5'-Phosphoribosylglycinamide <=> ADP + Orthophosphate + 5'-Phosphoribosyl-N-formylglycinamide (R06974, EC 6.3.1.21). Catalysed by phosphoribosylglycinamide formyltransferase 2: purT (NAMH_0399).
4. 5'-Phosphoribosyl-N-formylglycinamide => 2-(Formamido)-N1-(5'-phosphoribosyl)acetamidine. ATP + 5'-Phosphoribosyl-N-formylglycinamide + L-Glutamine + H2O <=> ADP + Orthophosphate + 2-(Formamido)-N1-(5'-phosphoribosyl)acetamidine + L-Glutamate (R04463, EC 6.3.5.3). Catalysed by phosphoribosylformylglycinamidine synthase subunit PurS: purS (NAMH_0650); phosphoribosylformylglycinamidine synthase subunit PurQ / glutaminase: purQ (NAMH_0649); phosphoribosylformylglycinamidine synthase subunit PurL: purL (NAMH_0762).
5. 2-(Formamido)-N1-(5'-phosphoribosyl)acetamidine => Aminoimidazole ribotide. ATP + 2-(Formamido)-N1-(5'-phosphoribosyl)acetamidine <=> ADP + Orthophosphate + Aminoimidazole ribotide (R04208, EC 6.3.3.1). Catalysed by phosphoribosylformylglycinamidine cyclo-ligase: purM (NAMH_0144).
6. Aminoimidazole ribotide => 5-Carboxyamino-1-(5-phospho-D-ribosyl)imidazole. Reaction R07404. No gene is listed for this step.
7. 5-Carboxyamino-1-(5-phospho-D-ribosyl)imidazole <=> 1-(5-Phospho-D-ribosyl)-5-amino-4-imidazolecarboxylate (R07405, EC 5.4.99.18). Catalysed by 5-(carboxyamino)imidazole ribonucleotide mutase: purE (NAMH_1461).
8. 1-(5-Phospho-D-ribosyl)-5-amino-4-imidazolecarboxylate <=> 1-(5'-Phosphoribosyl)-5-amino-4-(N-succinocarboxamide)-imidazole. ATP + 1-(5-Phospho-D-ribosyl)-5-amino-4-imidazolecarboxylate + L-Aspartate <=> ADP + Orthophosphate + 1-(5'-Phosphoribosyl)-5-amino-4-(N-succinocarboxamide)-imidazole (R04591, EC 6.3.2.6). Catalysed by phosphoribosylaminoimidazole-succinocarboxamide synthase: purC (NAMH_0651).
9. 1-(5'-Phosphoribosyl)-5-amino-4-(N-succinocarboxamide)-imidazole <=> 1-(5'-Phosphoribosyl)-5-amino-4-imidazolecarboxamide. 1-(5'-Phosphoribosyl)-5-amino-4-(N-succinocarboxamide)-imidazole <=> Fumarate + 1-(5'-Phosphoribosyl)-5-amino-4-imidazolecarboxamide (R04559, EC 4.3.2.2). Catalysed by adenylosuccinate lyase: purB (NAMH_1763).
10. 1-(5'-Phosphoribosyl)-5-amino-4-imidazolecarboxamide => 1-(5'-Phosphoribosyl)-5-formamido-4-imidazolecarboxamide. 10-Formyltetrahydrofolate + 1-(5'-Phosphoribosyl)-5-amino-4-imidazolecarboxamide <=> Tetrahydrofolate + 1-(5'-Phosphoribosyl)-5-formamido-4-imidazolecarboxamide (R04560, EC 2.1.2.3). Catalysed by phosphoribosylaminoimidazolecarboxamide formyltransferase / IMP cyclohydrolase: purH (NAMH_0778).
11. 1-(5'-Phosphoribosyl)-5-formamido-4-imidazolecarboxamide <=> IMP. IMP + H2O <=> 1-(5'-Phosphoribosyl)-5-formamido-4-imidazolecarboxamide (R01127, EC 3.5.4.10). Catalysed by phosphoribosylaminoimidazolecarboxamide formyltransferase / IMP cyclohydrolase: purH.

## Guanine ribonucleotide biosynthesis, IMP => GDP,GTP (module M00050, partly present)
1. IMP => Xanthosine 5'-phosphate. IMP + NAD+ + H2O <=> Xanthosine 5'-phosphate + NADH + H+ (R01130, EC 1.1.1.205). Catalysed by IMP dehydrogenase: guaB (NAMH_0699).
2. Xanthosine 5'-phosphate => GMP. ATP + Xanthosine 5'-phosphate + Ammonia <=> AMP + Diphosphate + GMP (R01230, EC 6.3.5.2). Catalysed by GMP synthase (glutamine-hydrolysing): NAMH_0983. Alternatively: ATP + Xanthosine 5'-phosphate + L-Glutamine + H2O <=> AMP + Diphosphate + GMP + L-Glutamate (R01231, EC 6.3.5.2). Catalysed by GMP synthase (glutamine-hydrolysing): NAMH_0983.
3. GMP <=> GDP. ATP + GMP <=> ADP + GDP (R00332, EC 2.7.4.8). Catalysed by guanylate kinase: NAMH_0457.
4. GDP <=> GTP. Reaction R00330. No gene is listed for this step.

## Adenine ribonucleotide biosynthesis, IMP => ADP,ATP (module M00049, partly present)
1. IMP => N6-(1,2-Dicarboxyethyl)-AMP. GTP + IMP + L-Aspartate <=> GDP + Orthophosphate + N6-(1,2-Dicarboxyethyl)-AMP (R01135, EC 6.3.4.4). Catalysed by adenylosuccinate synthase: purA (NAMH_1682).
2. N6-(1,2-Dicarboxyethyl)-AMP => AMP. N6-(1,2-Dicarboxyethyl)-AMP <=> Fumarate + AMP (R01083, EC 4.3.2.2). Catalysed by adenylosuccinate lyase: purB.
3. AMP <=> ADP. ATP + AMP <=> 2 ADP (R00127, EC 2.7.4.3). Catalysed by adenylate kinase: NAMH_1047.
4. ADP <=> ATP. Reaction R00331. No gene is listed for this step.

## Further reactions
  IMP => Inosine. IMP + H2O <=> Inosine + Orthophosphate (R01126, EC 3.1.3.5). Catalysed by 5'/3'-nucleotidase: surE (NAMH_0878).
  AMP => Adenosine. AMP + H2O <=> Adenosine + Orthophosphate (R00183, EC 3.1.3.5). Catalysed by 5'/3'-nucleotidase: surE.
  GMP => Guanosine. GMP + H2O <=> Guanosine + Orthophosphate (R01227, EC 3.1.3.5). Catalysed by 5'/3'-nucleotidase: surE.
  D-Ribose 5-phosphate => 5-Phospho-alpha-D-ribose 1-diphosphate. ATP + D-Ribose 5-phosphate <=> AMP + 5-Phospho-alpha-D-ribose 1-diphosphate (R01049, EC 2.7.6.1). Catalysed by ribose-phosphate pyrophosphokinase: NAMH_0337.
  1-(5'-Phosphoribosyl)-5-amino-4-imidazolecarboxamide <=> 5-Amino-4-imidazolecarboxyamide. 1-(5'-Phosphoribosyl)-5-amino-4-imidazolecarboxamide + Diphosphate <=> 5-Amino-4-imidazolecarboxyamide + 5-Phospho-alpha-D-ribose 1-diphosphate (R04378, EC 2.4.2.7). Catalysed by adenine phosphoribosyltransferase: apt (NAMH_0915).
  dAMP <=> dADP. ATP + dAMP <=> ADP + dADP (R01547, EC 2.7.4.3). Catalysed by adenylate kinase: NAMH_1047.
  dAMP <=> Deoxyadenosine. dAMP + H2O <=> Deoxyadenosine + Orthophosphate (R02088, EC 3.1.3.5). Catalysed by 5'/3'-nucleotidase: surE.
  AMP <=> Adenine. AMP + Diphosphate <=> Adenine + 5-Phospho-alpha-D-ribose 1-diphosphate (R00190, EC 2.4.2.7). Catalysed by adenine phosphoribosyltransferase: apt.
  Xanthine => Xanthosine 5'-phosphate. Xanthosine 5'-phosphate + Diphosphate <=> Xanthine + 5-Phospho-alpha-D-ribose 1-diphosphate (R02142, EC 2.4.2.22). Catalysed by xanthine phosphoribosyltransferase: NAMH_0531.
  Xanthosine 5'-phosphate => Xanthosine. Xanthosine 5'-phosphate + H2O <=> Xanthosine + Orthophosphate (R02719, EC 3.1.3.5). Catalysed by 5'/3'-nucleotidase: surE.
  ADP => P1,P4-Bis(5'-adenosyl)tetraphosphate. ADP + ATP <=> Orthophosphate + P1,P4-Bis(5'-adenosyl)tetraphosphate (R00126, EC 2.7.7.53). Catalysed by ATP adenylyltransferase: NAMH_0936.
  ADP => dADP. dADP + Thioredoxin disulfide + H2O <=> Thioredoxin + ADP (R02017, EC 1.17.4.1). Catalysed by ribonucleoside-diphosphate reductase alpha chain: NAMH_0403; ribonucleoside-diphosphate reductase beta chain: NAMH_0404.
  ATP => dATP. ATP + Formate <=> dATP + CO2 + H2O (R11634, EC 1.1.98.6). Catalysed by ribonucleoside-triphosphate reductase (formate): nrdD (NAMH_1785).
  Guanine => GMP. GMP + Diphosphate <=> Guanine + 5-Phospho-alpha-D-ribose 1-diphosphate (R01229, EC 2.4.2.22). Catalysed by xanthine phosphoribosyltransferase: NAMH_0531.
  GDP => dGDP. dGDP + Thioredoxin disulfide + H2O <=> GDP + Thioredoxin (R02019, EC 1.17.4.1). Catalysed by ribonucleoside-diphosphate reductase alpha chain: NAMH_0403; ribonucleoside-diphosphate reductase beta chain: NAMH_0404.
  dGTP => dGMP. dGTP + H2O <=> dGMP + Diphosphate (R01855, EC 3.6.1.-). Catalysed by XTP/dITP diphosphohydrolase: rdgB (NAMH_1434).
  dGMP <=> Deoxyguanosine. dGMP + H2O <=> Deoxyguanosine + Orthophosphate (R01968, EC 3.1.3.5). Catalysed by 5'/3'-nucleotidase: surE.
  dGMP <=> dGDP. ATP + dGMP <=> ADP + dGDP (R02090, EC 2.7.4.8). Catalysed by guanylate kinase: NAMH_0457.
  N6-Succino-2-amino-2'-deoxyadenylate => dZMP. N6-Succino-2-amino-2'-deoxyadenylate <=> dZMP + Fumarate (R12851, EC 4.3.2.2). Catalysed by adenylosuccinate lyase: purB.
  dZMP => dZDP. dZMP + ATP <=> dZDP + ADP (R12852, EC 2.7.4.8). Catalysed by guanylate kinase: NAMH_0457.
  GTP => Guanosine 3'-diphosphate 5'-triphosphate. ATP + GTP <=> AMP + Guanosine 3'-diphosphate 5'-triphosphate (R00429, EC 2.7.6.5). Catalysed by GTP diphosphokinase / guanosine-3',5'-bis(diphosphate) 3'-diphosphatase: NAMH_0512.
  Guanosine 3'-diphosphate 5'-triphosphate <=> Guanosine 3',5'-bis(diphosphate). Guanosine 3'-diphosphate 5'-triphosphate + H2O <=> Guanosine 3',5'-bis(diphosphate) + Orthophosphate (R03409, EC 3.6.1.11, 3.6.1.40). Catalysed by exopolyphosphatase / guanosine-5'-triphosphate,3'-diphosphate pyrophosphatase: NAMH_0206, NAMH_0808.
  Guanosine 3',5'-bis(diphosphate) <=> GDP. Guanosine 3',5'-bis(diphosphate) + H2O <=> GDP + Diphosphate (R00336, EC 3.1.7.2). Catalysed by GTP diphosphokinase / guanosine-3',5'-bis(diphosphate) 3'-diphosphatase: NAMH_0512.
  GTP => dGTP. GTP + Formate <=> dGTP + CO2 + H2O (R11633, EC 1.1.98.6). Catalysed by ribonucleoside-triphosphate reductase (formate): nrdD.
  ITP => IMP. ITP + H2O <=> IMP + Diphosphate (R00720, EC 3.6.1.66). Catalysed by XTP/dITP diphosphohydrolase: rdgB.
  alpha-D-Ribose 1-phosphate <=> D-Ribose 5-phosphate (R01057, EC 5.4.2.2). Catalysed by phosphomannomutase / phosphoglucomutase: NAMH_1240.
  XTP => Xanthosine 5'-phosphate. XTP + H2O <=> Xanthosine 5'-phosphate + Diphosphate (R02720, EC 3.6.1.66). Catalysed by XTP/dITP diphosphohydrolase: rdgB.
  dITP => 2'-Deoxyinosine 5'-phosphate. dITP + H2O <=> 2'-Deoxyinosine 5'-phosphate + Diphosphate (R03531, EC 3.6.1.66). Catalysed by XTP/dITP diphosphohydrolase: rdgB.
  2',3'-Cyclic AMP => 3'-AMP. 2',3'-Cyclic AMP + H2O <=> 3'-AMP (R03537, EC 3.1.4.16). Catalysed by 2',3'-cyclic-nucleotide 2'-phosphodiesterase: NAMH_0367.
  3'-AMP => Adenosine. 3'-AMP + H2O <=> Adenosine + Orthophosphate (R01562, EC 3.1.3.6). Catalysed by 5'/3'-nucleotidase: surE.
  2',3'-Cyclic GMP => Guanosine 3'-phosphate. 2',3'-Cyclic GMP + H2O <=> Guanosine 3'-phosphate (R05135, EC 3.1.4.16). Catalysed by 2',3'-cyclic-nucleotide 2'-phosphodiesterase: NAMH_0367.
  Guanosine 3'-phosphate => Guanosine. Guanosine 3'-phosphate + H2O <=> Guanosine + Orthophosphate (R02148, EC 3.1.3.6). Catalysed by 5'/3'-nucleotidase: surE.
  Sulfate => Adenylyl sulfate. ATP + Sulfate <=> Diphosphate + Adenylyl sulfate (R00529, EC 2.7.7.4). Catalysed by sulfate adenylyltransferase: NAMH_0342.
  Adenylyl sulfate => P1,P4-Bis(5'-adenosyl)tetraphosphate. Adenylyl sulfate + ATP <=> Sulfate + P1,P4-Bis(5'-adenosyl)tetraphosphate (R01618, EC 2.7.7.53). Catalysed by ATP adenylyltransferase: NAMH_0936.

## Modules complete in this genome
  PRPP biosynthesis, ribose-5P => PRPP (M00005)
